One subsystem of EMBL GEMs Microvirgula aerodenitrificans DSM 15089, a genome-scale metabolic model of Microvirgula aerodenitrificans DSM 15089: 4 reactions and 5 genes.
The model file names no subsystems; reactions are grouped by the subsystem or pathway that their identifiers have in BiGG, VMH, KEGG or MetaCyc, so a group may be only a fragment of its pathway.

1. Adenosine 5'-phosphosulfate reductase;, EC 1.8.4.10
   Adenosine 5'-phosphosulfate + Reduced thioredoxin → AMP + 2 H+ + Sulfite + Oxidized thioredoxin  (cytosol)
   Genes: WP_028497573.1

2. Sulfite reductase (NADPH2), EC 1.8.1.2
   5 H+ + 3 Nicotinamide adenine dinucleotide phosphate - reduced + Sulfite → 3 H2O + Hydrogen sulfide + 3 Nicotinamide adenine dinucleotide phosphate  (cytosol)
   Genes: WP_028497572.1 and WP_028498721.1

3. FMNH2 dependent monooxygenase
   Reduced FMN + O2 + Taurine → Aminoacetaldehyde + FMN + H+ + H2O + Sulfite  (cytosol)
   Genes: WP_028499537.1

4. Aminoacetaldehyde oxidation
   Aminoacetaldehyde + H2O + Nicotinamide adenine dinucleotide → Glycine + 2 H+ + Nicotinamide adenine dinucleotide - reduced  (cytosol)
   Genes: WP_028497731.1

Genes: WP_028497731.1, WP_028497573.1, WP_028499537.1, WP_028497572.1, WP_028498721.1

Subsystem: Sulfur metabolism